Urea cycle in Devosia lucknowensis

Class: Nitrogen metabolism. Proteins placed by automatic annotation (unreviewed entries).

Sub-pathway: L-ornithine and urea from L-arginine
Step 1 of 1: arginase (EC 3.5.3.1). Genes: SAMN06295905_0780 (A0A1Y6ELK2)
  L-arginine + H2O = urea + L-ornithine [RHEA:20569]
